A KEGG organism pathway
Organism: Pseudomonas brenneri (Prokaryotes > Bacteria > other Gammaproteobacteria > Pseudomonas)
Genes are placed on KEGG's reference pathway by orthology. The organism may not use every step.

[Genes]
- nth (QDY63_23470): (GenBank) endonuclease III [K10773; EC 3.2.2.-, 4.2.99.18]
- ung (QDY63_07990): (GenBank) uracil-DNA glycosylase [K03648; EC 3.2.2.27]
- mutY (QDY63_02935): (GenBank) A/G-specific adenine glycosylase [K03575; EC 3.2.2.31]
- QDY63_25940: DNA-3-methyladenine glycosylase [K03652; EC 3.2.2.21]
- mutM (QDY63_28295): (GenBank) bifunctional DNA-formamidopyrimidine glycosylase/DNA-(apurinic or apyrimidinic site) lyase [K10563; EC 3.2.2.23, 4.2.99.18]
- tag (QDY63_01400): (GenBank) DNA-3-methyladenine glycosylase I [K01246; EC 3.2.2.20]
- QDY63_13600: DNA-3-methyladenine glycosylase I [K01246; EC 3.2.2.20]
- mug (QDY63_10065): (GenBank) G/U mismatch-specific DNA glycosylase [K03649; EC 3.2.2.28]
- QDY63_00140: exodeoxyribonuclease III [K01142; EC 3.1.11.2]
- xthA (QDY63_12285): (GenBank) exodeoxyribonuclease III [K01142; EC 3.1.11.2]
- polA (QDY63_01755): (GenBank) DNA polymerase I [K02335; EC 2.7.7.7]
- recJ (QDY63_06935): (GenBank) single-stranded-DNA-specific exonuclease RecJ [K07462; EC 3.1.-.-]
- ligA (QDY63_20955): (GenBank) NAD-dependent DNA ligase LigA [K01972; EC 6.5.1.2]
- ligB (QDY63_27895): (GenBank) NAD-dependent DNA ligase LigB [K01972; EC 6.5.1.2]

Name of this pathway: Base excision repair - Pseudomonas brenneri
KEGG pathway pbre03410
Class: Genetic Information Processing > Replication and repair
